Organism: Brachypodium distachyon
Source: PlantRegMap
Method: promoter scan with the factor's binding motif, no further support

Genes with the motif in their promoter (234):
Bradi1g00266, Bradi1g00470, Bradi1g01000, Bradi1g01300, Bradi1g02710, Bradi1g05690, Bradi1g05860, Bradi1g07650, Bradi1g09160, Bradi1g10550, Bradi1g12630, Bradi1g12760, Bradi1g15530, Bradi1g15730, Bradi1g20260, Bradi1g20390, Bradi1g21635, Bradi1g22431, Bradi1g23490, Bradi1g23940, Bradi1g24250, Bradi1g24775, Bradi1g26277, Bradi1g27040, Bradi1g27830,
Bradi1g28422, Bradi1g28790, Bradi1g28795, Bradi1g29730, Bradi1g29800, Bradi1g29812, Bradi1g29870, Bradi1g32300, Bradi1g32710, Bradi1g32770, Bradi1g34030, Bradi1g35770, Bradi1g38660, Bradi1g46330, Bradi1g48240, Bradi1g48350, Bradi1g49045, Bradi1g49570, Bradi1g49720, Bradi1g50350, Bradi1g50360, Bradi1g54100, Bradi1g54605, Bradi1g55260, Bradi1g55514,
Bradi1g56807, Bradi1g56922, Bradi1g58080, Bradi1g58210, Bradi1g58340, Bradi1g58870, Bradi1g59720, Bradi1g61063, Bradi1g61890, Bradi1g69927, Bradi1g71330, Bradi1g72485, Bradi1g78063, Bradi2g00650, Bradi2g03960, Bradi2g06050, Bradi2g07110, Bradi2g07710, Bradi2g08300, Bradi2g08330, Bradi2g08450, Bradi2g09850, Bradi2g10080, Bradi2g12255, Bradi2g12497,
Bradi2g13610, Bradi2g14835, Bradi2g15127, Bradi2g16170, Bradi2g19250, Bradi2g19572, Bradi2g21155, Bradi2g21160, Bradi2g23380, Bradi2g23413, Bradi2g24240, Bradi2g25533, Bradi2g33570, Bradi2g34620, Bradi2g35384, Bradi2g36596, Bradi2g37996, Bradi2g38737, Bradi2g39720, Bradi2g39770, Bradi2g41470, Bradi2g41644, Bradi2g41910, Bradi2g41915, Bradi2g48510,
Bradi2g48880, Bradi2g49590, Bradi2g50133, Bradi2g51610, Bradi2g53090, Bradi2g54540, Bradi2g54880, Bradi2g55294, Bradi2g58140, Bradi2g59970, Bradi2g62515, Bradi2g62532, Bradi3g00350, Bradi3g00624, Bradi3g01390, Bradi3g01412, Bradi3g01894, Bradi3g03831, Bradi3g04090, Bradi3g06402, Bradi3g06620, Bradi3g06940, Bradi3g07405, Bradi3g08160, Bradi3g08210,
Bradi3g08570, Bradi3g08770, Bradi3g09017, Bradi3g10127, Bradi3g10510, Bradi3g10593, Bradi3g10960, Bradi3g11028, Bradi3g11930, Bradi3g17796, Bradi3g17920, Bradi3g23220, Bradi3g26636, Bradi3g28930, Bradi3g30187, Bradi3g30370, Bradi3g32040, Bradi3g33103, Bradi3g35080, Bradi3g40280, Bradi3g42760, Bradi3g43735, Bradi3g44000, Bradi3g44335, Bradi3g44660,
Bradi3g45820, Bradi3g45930, Bradi3g46450, Bradi3g46810, Bradi3g47280, Bradi3g48647, Bradi3g51362, Bradi3g51910, Bradi3g52195, Bradi3g52710, Bradi3g53040, Bradi3g53350, Bradi3g53696, Bradi3g55960, Bradi3g55970, Bradi3g57917, Bradi3g58150, Bradi4g01560, Bradi4g02873, Bradi4g02996, Bradi4g03296, Bradi4g03863, Bradi4g04236, Bradi4g06530, Bradi4g06873,
Bradi4g07320, Bradi4g07820, Bradi4g09671, Bradi4g10675, Bradi4g12800, Bradi4g12840, Bradi4g14694, Bradi4g16260, Bradi4g18013, Bradi4g19610, Bradi4g19730, Bradi4g20781, Bradi4g23620, Bradi4g23978, Bradi4g24560, Bradi4g24867, Bradi4g25853, Bradi4g26150, Bradi4g26369, Bradi4g27002, Bradi4g28270, Bradi4g29347, Bradi4g29600, Bradi4g30425, Bradi4g31480,
Bradi4g33133, Bradi4g34080, Bradi4g36430, Bradi4g38660, Bradi4g38932, Bradi4g39887, Bradi4g40160, Bradi4g43465, Bradi4g44130, Bradi4g44151, Bradi4g44227, Bradi4g44590, Bradi4g44596, Bradi4g44941, Bradi4g44950, Bradi5g02490, Bradi5g09947, Bradi5g12150, Bradi5g12307, Bradi5g13850, Bradi5g13895, Bradi5g13940, Bradi5g14680, Bradi5g16660, Bradi5g18044,
Bradi5g18373, Bradi5g19380, Bradi5g22110, Bradi5g22117, Bradi5g22151, Bradi5g23400, Bradi5g24096, Bradi5g25157, Bradi5g27057

Regulon: Bradi2g55567 targets
